Organism: Petunia axillaris
Source: MapMan bin assignment (PLAZA 5.0)

Genes assigned to this bin (1):
- Peaxi162Scf00011g00526

MapMan bin: Protein homeostasis > protein quality control > ER Quality Control (ERQC) machinery > calnexin/calreticulin chaperone system > UDP-glucose glycoprotein glucosyltransferase (UGGT)
Identifier: 19.1.1.1.2
Parent bin: Protein homeostasis > protein quality control > ER Quality Control (ERQC) machinery > calnexin/calreticulin chaperone system
